# Nitrogen metabolism - Pseudomonas alvandae SWRI17
KEGG pathway palv00910
Organism: Pseudomonas alvandae SWRI17 (Prokaryotes > Bacteria > other Gammaproteobacteria > Pseudomonas)
Genes are placed on KEGG's reference pathway by orthology. The organism may not use every step.
Class: Metabolism > Energy metabolism

[Denitrification, nitrate => nitrogen (module M00529, complete in this genome)]
Step 1: Nitrate <=> Nitrite. Nitrite + Acceptor + H2O <=> Nitrate + Reduced acceptor (R00798, EC 1.7.99.-). Catalysed by nitrate reductase / nitrite oxidoreductase, alpha subunit: KSS97_14555; nitrate reductase / nitrite oxidoreductase, beta subunit: narH (KSS97_14560); assimilatory nitrate reductase catalytic subunit: KSS97_20070; nitrate reductase gamma subunit: narI (KSS97_14570).
Step 2: Nitrite => Nitric oxide. Nitric oxide + H2O + Ferricytochrome c <=> Nitrite + Ferrocytochrome c + H+ (R00783, EC 1.7.2.1). Catalysed by nitrite reductase (NO-forming) / hydroxylamine reductase: nirS (KSS97_14415). Alternatively: Nitric oxide + H2O + Oxidized azurin <=> Nitrite + Reduced azurin + H+ (R00785, EC 1.7.2.1). Catalysed by nitrite reductase (NO-forming) / hydroxylamine reductase: nirS.
Step 3: Nitric oxide => Nitrous oxide. 2 Nitric oxide + 2 Ferrocytochrome c + 2 H+ <=> Nitrous oxide + 2 Ferricytochrome c + H2O (R00294, EC 1.7.2.5). Catalysed by nitric oxide reductase subunit C: KSS97_14450; nitric oxide reductase subunit B: KSS97_14455.
Step 4: Nitrous oxide => Nitrogen. Nitrogen + 2 Ferricytochrome c + H2O <=> Nitrous oxide + 2 Ferrocytochrome c + 2 H+ (R02804, EC 1.7.2.4). Catalysed by nitrous-oxide reductase: KSS97_14340.

[Assimilatory nitrate reduction, nitrate => ammonia (module M00531, complete in this genome)]
Step 1: Nitrate <=> Nitrite. Reaction R00798 (KSS97_14555, narH, KSS97_20070, narI), as in step 1 of module M00529.
Step 2: Nitrite => Ammonia. Ammonia + 3 NAD+ + 2 H2O <=> Nitrite + 3 NADH + 3 H+ (R00787, EC 1.7.1.15, 1.7.1.4). Catalysed by nitrite reductase (NADH) large subunit: nirB (KSS97_15740); nitrite reductase (NADH) small subunit: nirD (KSS97_15735); nitrite reductase [NAD(P)H] small subunit: nirD (KSS97_20065); nitrite reductase [NAD(P)H] large subunit: nirB (KSS97_20060). Alternatively: Ammonia + 3 NADP+ + 2 H2O <=> Nitrite + 3 NADPH + 3 H+ (R00789, EC 1.7.1.4). Catalysed by nitrite reductase [NAD(P)H] small subunit: nirD; nitrite reductase [NAD(P)H] large subunit: nirB.

[Further reactions]
* Nitrate => Nitrite. Nitrate + Hydroquinone <=> Nitrite + Quinone + H2O (R09497, EC 1.7.5.1). Catalysed by nitrate reductase / nitrite oxidoreductase, alpha subunit: KSS97_14555; nitrate reductase / nitrite oxidoreductase, beta subunit: narH; nitrate reductase gamma subunit: narI.
* Carbamoyl phosphate => Carbamate. ATP + Carbamate <=> ADP + Carbamoyl phosphate (R01395, EC 2.7.2.2). Catalysed by carbamate kinase: arcC (KSS97_22540).
* Ammonia => L-Glutamine. ATP + L-Glutamate + Ammonia <=> ADP + Orthophosphate + L-Glutamine (R00253, EC 6.3.1.2). Catalysed by glutamine synthetase: KSS97_21720, KSS97_27780, KSS97_27790, glnA (KSS97_02845), KSS97_07800.
* L-Glutamate <=> Ammonia. L-Glutamate + NAD+ + H2O <=> 2-Oxoglutarate + Ammonia + NADH + H+ (R00243, EC 1.4.1.2). Catalysed by glutamate dehydrogenase: KSS97_12590.
* L-Glutamate <=> Ammonia. L-Glutamate + NADP+ + H2O <=> 2-Oxoglutarate + Ammonia + NADPH + H+ (R00248, EC 1.4.1.13). Catalysed by glutamate synthase (NADPH) large chain: gltB (KSS97_03190); glutamate synthase (NADPH) small chain: KSS97_03195.
* L-Glutamine => L-Glutamate. 2 L-Glutamate + NADP+ <=> L-Glutamine + 2-Oxoglutarate + NADPH + H+ (R00114, EC 1.4.1.13). Catalysed by glutamate synthase (NADPH) large chain: gltB; glutamate synthase (NADPH) small chain: KSS97_03195.
* CO2 => HCO3-. HCO3- + H+ <=> CO2 + H2O (R10092, EC 4.2.1.1). Catalysed by carbonic anhydrase: can (KSS97_24465), KSS97_01450.
* Hydroxylamine => Ammonia. Ammonia + NAD+ + H2O <=> Hydroxylamine + NADH + H+ (R00143, EC 1.7.99.1). Catalysed by nitrite reductase (NO-forming) / hydroxylamine reductase: nirS.
* 2-Nitropropane => Nitrite. Ethylnitronate + Oxygen + Reduced FMN <=> Acetaldehyde + Nitrite + FMN + H2O (R00025, EC 1.13.12.16). Catalysed by nitronate monooxygenase: KSS97_26280, KSS97_11750.
* Nitrile => Ammonia. Nitrile + 2 H2O <=> Carboxylate + Ammonia (R00540, EC 3.5.5.1). Catalysed by nitrilase: KSS97_13350.

[Other genes on the map]
* KSS97_09720: NarK/NasA family nitrate transporter [K02575]
* KSS97_14545: NarK/NasA family nitrate transporter [K02575]
* KSS97_14550: NarK family nitrate/nitrite MFS transporter [K02575]

[Modules complete in this genome]
* Denitrification, nitrate => nitrogen (M00529)
* Assimilatory nitrate reduction, nitrate => ammonia (M00531)
* Dissimilatory nitrate reduction, nitrate => ammonia (M00530)
